Clusters of the STRING functional association network
Organism: Physcomitrium patens

Mixed, incl. Malectin domain, and Transmembrane receptor protein tyrosine kinase activity: PHYPA_023687, PHYPA_016823, PHYPA_007399, PHYPA_004349, PHYPA_000289, PHYPA_000429
Eukaryotic translation initiation factor 4F complex, and PABC (PABP) domain: PHYPA_022285, PHYPA_022288, PHYPA_018769, PHYPA_015423, PHYPA_005464, PHYPA_005502, PHYPA_000239, PHYPA_000240, PHYPA_008353, PHYPA_017999, PHYPA_009873, PHYPA_000947, PHYPA_003536
Mixed, incl. Ethylene-responsive protein kinase Le-CTR1, and Leucine Rich repeat: PHYPA_017924, PHYPA_016815, PHYPA_016633, PHYPA_011931, PHYPA_000516
Eukaryotic translation initiation factor 4F complex, and PABC (PABP) domain: PHYPA_018769, PHYPA_005502, PHYPA_000239, PHYPA_008353, PHYPA_000947
Mixed, incl. Tissue homeostasis, and Leucine Rich repeat: PHYPA_016826, PHYPA_009846, PHYPA_006298, PHYPA_006589, PHYPA_006632, PHYPA_003268
Mixed, incl. Pollen receptor-like kinase 1-6/SFR4-like, and Receptor serine/threonine kinase binding: PHYPA_021133, PHYPA_019000, PHYPA_019004, PHYPA_017472, CLL1A, PHYPA_007415
Pollen receptor-like kinase 1-6/SFR4-like, and Defense response to nematode: PHYPA_023396, PHYPA_020543, PHYPA_016164, PHYPA_005788, PHYPA_002600
Response to steroid hormone, and Forkhead associated domain: PHYPA_029140, PHYPA_023626, PHYPA_016669, PHYPA_011103, PHYPA_011707, PHYPA_004909
Response to trehalose, and Receptor serine/threonine kinase binding: PHYPA_018633, PHYPA_013950, PHYPA_010115, PHYPA_015364, PHYPA_022223
Mixed, incl. Cell fate determination, and Embryonic axis specification: PHYPA_027034, PHYPA_025631, PHYPA_024291, PHYPA_022436, PHYPA_016891, PHYPA_009980
Malectin-like domain, and Leucine rich repeat N-terminal domain: PHYPA_030986, PHYPA_030244, PHYPA_029025, PHYPA_029104, PHYPA_027925, PHYPA_027095, PHYPA_025660, PHYPA_024065, PHYPA_020519, PHYPA_021386, PHYPA_019270, PHYPA_018613, PHYPA_018875, PHYPA_017225, PHYPA_015291, PHYPA_013300, PHYPA_012426, PHYPA_010400, PHYPA_010635, PHYPA_009206, PHYPA_006898, PHYPA_004217, PHYPA_005116, PHYPA_005450, PHYPA_003740, PHYPA_000517, PHYPA_000889, PHYPA_001152, PHYPA_025786, PHYPA_000512, PHYPA_005637, PHYPA_023886, PHYPA_009962
Malectin domain, and Leucine rich repeat N-terminal domain: PHYPA_030986, PHYPA_030244, PHYPA_029025, PHYPA_029104, PHYPA_027925, PHYPA_027095, PHYPA_024065, PHYPA_020519, PHYPA_021386, PHYPA_019270, PHYPA_017225, PHYPA_015291, PHYPA_013300, PHYPA_012426, PHYPA_010400, PHYPA_006898, PHYPA_004217, PHYPA_005116, PHYPA_005450, PHYPA_003740, PHYPA_000517, PHYPA_000889, PHYPA_001152, PHYPA_025786, PHYPA_000512, PHYPA_005637, PHYPA_023886, PHYPA_009962
Mixed, incl. Malectin domain, and Structural constituent of cell wall: PHYPA_029025, PHYPA_029104, PHYPA_027925, PHYPA_024065, PHYPA_021386, PHYPA_019270, PHYPA_017225, PHYPA_015291, PHYPA_013300, PHYPA_012426, PHYPA_010400, PHYPA_004217, PHYPA_005116, PHYPA_005450, PHYPA_000517, PHYPA_000889, PHYPA_001152, PHYPA_000512, PHYPA_005637, PHYPA_023886, PHYPA_009962
Mixed, incl. Structural constituent of cell wall, and Leucine Rich Repeat: PHYPA_029025, PHYPA_029104, PHYPA_027925, PHYPA_024065, PHYPA_021386, PHYPA_017225, PHYPA_015291, PHYPA_013300, PHYPA_010400, PHYPA_005116, PHYPA_005450, PHYPA_000517, PHYPA_000889, PHYPA_001152, PHYPA_000512, PHYPA_023886
Mostly uncharacterized, incl. Structural constituent of cell wall, and Leucine Rich repeats (2 copies): PHYPA_029025, PHYPA_029104, PHYPA_027925, PHYPA_024065, PHYPA_021386, PHYPA_013300, PHYPA_010400, PHYPA_005450, PHYPA_000889, PHYPA_001152, PHYPA_023886
Mixed, incl. Leucine Rich Repeat, and Leucine rich repeat N-terminal domain: PHYPA_029025, PHYPA_029104, PHYPA_021386, PHYPA_000889, PHYPA_023886
Eukaryotic translation initiation factor 4F complex, and PABC (PABP) domain: PHYPA_022288, PHYPA_005464, PHYPA_017999, PHYPA_009873, PHYPA_003536
Mixed, incl. MAP kinase kinase kinase activity, and Epidermal patterning factor proteins: PHYPA_028701, PHYPA_027772, PHYPA_026986, PHYPA_027135, PHYPA_025911, PHYPA_025938, PHYPA_025192, PHYPA_024151, PHYPA_022974, PHYPA_020314, PHYPA_011354, PHYPA_008857, PHYPA_003976, PHYPA_003075, PHYPA_000506, PHYPA_000763, PHYPA_007530, PHYPA_009545
Mixed, incl. MAP kinase kinase kinase activity, and Leucine-rich repeat: PHYPA_028701, PHYPA_027772, PHYPA_026986, PHYPA_025938, PHYPA_025192, PHYPA_024151, PHYPA_022974, PHYPA_011354, PHYPA_003976, PHYPA_003075, PHYPA_000506, PHYPA_000763, PHYPA_009545
Mixed, incl. Receptor serine/threonine kinase binding, and Leucine rich repeat 4: PHYPA_026986, PHYPA_011354, PHYPA_003976, PHYPA_000763, PHYPA_009545
Mixed, incl. Mo25-like, and Histone acetyltransferases subunit 3: PHYPA_028430, PHYPA_028434, PHYPA_026952, PHYPA_024502, PHYPA_024510, PHYPA_022069, PHYPA_020894, PHYPA_021313, PHYPA_019636, PHYPA_020212, PHYPA_012232, PHYPA_013184, PHYPA_009316, PHYPA_007250, PHYPA_006029, PHYPA_002486, PHYPA_003222, PHYPA_000622, PHYPA_001084, PHYPA_022539, PHYPA_010247, PHYPA_019595, PHYPA_001994, PHYPA_026654, PHYPA_030967, PHYPA_019389, PHYPA_023738
Mixed, incl. Mo25-like, and Protein kinase, C-terminal: PHYPA_028430, PHYPA_024510, PHYPA_022069, PHYPA_012232, PHYPA_006029, PHYPA_002486, PHYPA_003222, PHYPA_000622, PHYPA_001084, PHYPA_022539, PHYPA_010247, PHYPA_019595, PHYPA_001994, PHYPA_026654, PHYPA_019389, PHYPA_023738
Mixed, incl. Mo25-like, and Signaling by Hippo: PHYPA_022069, PHYPA_012232, PHYPA_002486, PHYPA_003222, PHYPA_000622, PHYPA_001084, PHYPA_010247, PHYPA_019595, PHYPA_001994, PHYPA_026654, PHYPA_023738
Mo25-like, and Serine/Threonine protein kinases, catalytic domain: PHYPA_022069, PHYPA_002486, PHYPA_001084, PHYPA_001994, PHYPA_026654, PHYPA_023738
Eukaryotic translation initiation factor 4F complex, and PABC (PABP) domain: PHYPA_022278, PHYPA_018764, PHYPA_013446, PHYPA_014455, PHYPA_008250
Regulation of cell division, and DNA-binding domain in plant proteins such as APETALA2 and EREBPs: PHYPA_020894, PHYPA_021313, PHYPA_019636, PHYPA_020212, PHYPA_013184, PHYPA_009316, PHYPA_007250, PHYPA_030967
Mostly uncharacterized, incl. Jacalin-like lectin domain, plant, and Non-membrane spanning protein tyrosine kinase activity: PHYPA_029919, PHYPA_026765, PHYPA_026352, PHYPA_024975, PHYPA_024213, PHYPA_022917, PHYPA_021851, PHYPA_016904, PHYPA_015773, PHYPA_015314, PHYPA_010298, PHYPA_002102, PHYPA_001414, PHYPA_018295
Mixed, incl. Non-membrane spanning protein tyrosine kinase activity, and Tyrosine-protein kinase, catalytic domain: PHYPA_024975, PHYPA_024213, PHYPA_016904, PHYPA_015773, PHYPA_010298, PHYPA_001414
Autophagy - other, and Peptidase M18: PHYPA_030119, PHYPA_028790, PHYPA_027594, PHYPA_026625, PHYPA_027205, PHYPA_025624, PHYPA_023721, PHYPA_024027, PHYPA_024351, PHYPA_023339, PHYPA_021658, PHYPA_021335, PHYPA_019551, PHYPA_019798, PHYPA_018544, PHYPA_018541, PHYPA_019073, PHYPA_017434, PHYPA_014610, PHYPA_015415, PHYPA_013397, PHYPA_013631, PHYPA_013670, PHYPA_012243, PHYPA_012488, PHYPA_011410, PHYPA_009693, PHYPA_010154, PHYPA_010152, PHYPA_010618, PHYPA_009501, PHYPA_007298, PHYPA_006040, PHYPA_002057, PHYPA_000946, PHYPA_001471, PHYPA_001818, PHYPA_002291, PHYPA_021692, PHYPA_010130, PHYPA_001101, PHYPA_015139, PHYPA_015118, PHYPA_002503, PHYPA_006928, PHYPA_008928, PHYPA_018543, PHYPA_001470
Autophagy - other, and phosphatidylinositol-3,5-bisphosphate binding: PHYPA_030119, PHYPA_028790, PHYPA_027205, PHYPA_025624, PHYPA_023721, PHYPA_024027, PHYPA_023339, PHYPA_021658, PHYPA_019551, PHYPA_018544, PHYPA_018541, PHYPA_019073, PHYPA_017434, PHYPA_014610, PHYPA_015415, PHYPA_013397, PHYPA_013631, PHYPA_013670, PHYPA_012243, PHYPA_011410, PHYPA_009693, PHYPA_010154, PHYPA_010152, PHYPA_009501, PHYPA_007298, PHYPA_006040, PHYPA_002057, PHYPA_000946, PHYPA_001471, PHYPA_001818, PHYPA_002291, PHYPA_021692, PHYPA_010130, PHYPA_001101, PHYPA_015139, PHYPA_015118, PHYPA_002503, PHYPA_006928, PHYPA_018543, PHYPA_001470
Autophagy - other, and PB1 domain: PHYPA_030119, PHYPA_028790, PHYPA_027205, PHYPA_025624, PHYPA_023721, PHYPA_024027, PHYPA_023339, PHYPA_021658, PHYPA_019551, PHYPA_018544, PHYPA_018541, PHYPA_019073, PHYPA_017434, PHYPA_014610, PHYPA_015415, PHYPA_013397, PHYPA_013631, PHYPA_012243, PHYPA_011410, PHYPA_009693, PHYPA_010154, PHYPA_010152, PHYPA_006040, PHYPA_000946, PHYPA_001471, PHYPA_001818, PHYPA_002291, PHYPA_021692, PHYPA_010130, PHYPA_001101, PHYPA_015118, PHYPA_002503, PHYPA_006928, PHYPA_018543, PHYPA_001470
Autophagy - other, and PB1 domain: PHYPA_030119, PHYPA_028790, PHYPA_027205, PHYPA_025624, PHYPA_023721, PHYPA_024027, PHYPA_023339, PHYPA_019551, PHYPA_018541, PHYPA_019073, PHYPA_014610, PHYPA_013397, PHYPA_013631, PHYPA_012243, PHYPA_011410, PHYPA_010154, PHYPA_010152, PHYPA_006040, PHYPA_000946, PHYPA_001818, PHYPA_002291, PHYPA_021692, PHYPA_010130, PHYPA_001101, PHYPA_015118, PHYPA_002503, PHYPA_006928, PHYPA_018543, PHYPA_001470
Autophagy, and PB1 domain: PHYPA_030119, PHYPA_028790, PHYPA_018541, PHYPA_011410, PHYPA_010154, PHYPA_010152, PHYPA_006040, PHYPA_001818, PHYPA_002291, PHYPA_021692, PHYPA_010130, PHYPA_015118, PHYPA_006928, PHYPA_018543, PHYPA_001470
Autophagy: PHYPA_030119, PHYPA_028790, PHYPA_011410, PHYPA_006040, PHYPA_002291, PHYPA_021692, PHYPA_006928
PB1 domain, and Lipoprotein: PHYPA_018541, PHYPA_010154, PHYPA_010152, PHYPA_015118, PHYPA_018543, PHYPA_001470
Phosphatidylinositol 3-kinase complex, class III, type I, and Atg1/ULK1 kinase complex: PHYPA_027205, PHYPA_025624, PHYPA_023721, PHYPA_024027, PHYPA_023339, PHYPA_019551, PHYPA_019073, PHYPA_014610, PHYPA_013397, PHYPA_013631, PHYPA_012243, PHYPA_000946, PHYPA_001101, PHYPA_002503
Atg1/ULK1 kinase complex, and Serine/threonine-protein kinase Atg1-like: PHYPA_023721, PHYPA_024027, PHYPA_023339, PHYPA_014610, PHYPA_001101, PHYPA_002503
Phosphatidylinositol 3-kinase complex, class III, type I: PHYPA_019551, PHYPA_019073, PHYPA_013397, PHYPA_013631, PHYPA_012243, PHYPA_000946
Peptidase M18, and Ion channel regulatory protein UNC-93: PHYPA_027594, PHYPA_026625, PHYPA_012488, PHYPA_010618, PHYPA_008928
Mixed, incl. Energy dependent regulation of mTOR by LKB1-AMPK, and Laforin-like, dual specificity phosphatase domain: PHYPA_030350, PHYPA_030679, PHYPA_029871, PHYPA_028308, PHYPA_026494, PHYPA_024839, PHYPA_025466, PHYPA_022575, PHYPA_020254, PHYPA_020548, PHYPA_020922, PHYPA_018335, PHYPA_018944, PHYPA_016888, PHYPA_017498, PHYPA_015996, PHYPA_015198, PHYPA_015214, PHYPA_013042, PHYPA_009940, PHYPA_009943, PHYPA_009967, PHYPA_009180, PHYPA_007978, PHYPA_006455, PHYPA_004390, PHYPA_000647, PHYPA_000736, PHYPA_001291, PHYPA_001805, PHYPA_021363, PHYPA_008115, CIPK02, PHYPA_004868, PHYPA_002401, PHYPA_019749, PHYPA_007810, PHYPA_009892, PHYPA_009044, SNF1b, SNF1a
